Organism: Roseovarius lutimaris. Proteins placed by automatic annotation (unreviewed entries).

Other members. Genes: SAMN04487859_102100 (A0A1I4YVI3)

Pathway: urate degradation (purine metabolism) in Roseovarius lutimaris.
